L-cysteine biosynthesis in Caldimonas caldifontis

Class: Amino-acid biosynthesis. Proteins placed by automatic annotation (unreviewed entries).

Sub-pathway: L-cysteine from L-serine
Step 2 of 2: cysteine synthase (EC 2.5.1.47). Genes: C1704_00935 (A0A2S5SZF3)
  O-acetyl-L-serine + hydrogen sulfide = L-cysteine + acetate [RHEA:14829]
